A KEGG organism pathway
Organism: Pseudomonas brenneri (Prokaryotes > Bacteria > other Gammaproteobacteria > Pseudomonas)
The steps and any description are KEGG's general ones. This genome's genes are matched to them by orthology.

Genes:
- QDY63_08570: peptidylprolyl isomerase [K03767; EC 5.2.1.8]

This pathway is Viral life cycle - HIV-1 - Pseudomonas brenneri.
KEGG pathway pbre03250
Class: Genetic Information Processing > Information processing in viruses
